Chromatin organisation > nucleosome remodeling > SWI/SNF chromatin remodeling complexes > BAF-type modules > component BRD
Oryza brachyantha, MapMan bin assignment (PLAZA 5.0)

Identifier: 12.4.1.2.2
Parent bin: Chromatin organisation > nucleosome remodeling > SWI/SNF chromatin remodeling complexes > BAF-type modules

Genes assigned to this bin (3):
- LOC102715970 (bromodomain-containing protein 4-like)
- OB03G12430
- OB07G21800
